# AGER
Organism: Macaca mulatta

Ligands in cell-cell communication lists:
APP (Amyloid-beta precursor protein (Fragment)): listed by ConnectomeDB2025; inferred from the human pair; PMID 8751438
HMGB1: listed by ConnectomeDB2025; inferred from the human pair; PMID 7592757
ITGAX: listed by ConnectomeDB2025; inferred from the human pair; PMID 14623906
ITGB2: listed by ConnectomeDB2025; inferred from the human pair; PMID 14623906
LOC713189: listed by ConnectomeDB2025; inferred from the human pair; PMID 22783409
S100A1: listed by ConnectomeDB2025; inferred from the human pair; PMID 29444082
S100A4: listed by ConnectomeDB2025; inferred from the human pair; PMID 16948116
S100A8: listed by ConnectomeDB2025; inferred from the human pair; PMID 28504650
S100A9: listed by ConnectomeDB2025; inferred from the human pair; PMID 28504650
S100B: listed by ConnectomeDB2025; inferred from the human pair; PMID 23729438, 25945582